Organism: Sorghum bicolor
Source: MapMan bin assignment (PLAZA 5.0)

Genes assigned to this bin (1):
- LOC110432062 (uncharacterized LOC110432062)

MapMan bin: Protein homeostasis > ubiquitin-proteasome system > membrane-associated protein degradation > ER-associated protein degradation (ERAD) > HRD1 E3 ubiquitin ligase complex > associated plant-specific component PAWH
Identifier: 19.2.4.2.1.6
Parent bin: Protein homeostasis > ubiquitin-proteasome system > membrane-associated protein degradation > ER-associated protein degradation (ERAD) > HRD1 E3 ubiquitin ligase complex
